Organism: Oryza sativa Kitaake
Source: MapMan bin assignment (PLAZA 5.0)

SUN-WIP complex (5):
OsKitaake09g140800 OsKitaake05g092000 OsKitaake01g119800 OsKitaake08g199600 OsKitaake04g163600

Myosin-SUN-WIP adaptor (2):
OsKitaake05g084300, OsKitaake01g095500

MapMan bin: Cytoskeleton organisation > nuclear dynamics > nuclear movement
Identifier: 20.4.2
Parent bin: Cytoskeleton organisation > nuclear dynamics
Child terms with annotated genes: Cytoskeleton organisation > nuclear dynamics > nuclear movement > SUN-WIP cytoskeleton-nucleoskeleton-linker complex (5); Cytoskeleton organisation > nuclear dynamics > nuclear movement > myosin-SUN-WIP adaptor (WIT) (2)
